A KEGG organism pathway
Organism: Burkholderia semiarida (Prokaryotes > Bacteria > Betaproteobacteria > Burkholderia)
Genes are placed on KEGG's reference pathway by orthology. The organism may not use every step.
Only part of this genome's gene assignments is listed here.

[Reaction sequence 1]
1. Oxaloacetate + Propanoyl-CoA <=> 2-Methylcitrate. 2-Methylcitrate + CoA <=> Propanoyl-CoA + Oxaloacetate + H2O (R00931, EC 2.3.3.5). Catalysed by 2-methylcitrate synthase: prpC (R0290_19985).
2. 2-Methylcitrate => 2-Methyl-trans-aconitate. 2-Methylcitrate <=> 2-Methyl-trans-aconitate + H2O (R11263, EC 4.2.1.117). Catalysed by 2-methylcitrate dehydratase (2-methyl-trans-aconitate forming): acnD (R0290_19980).
3. 2-Methyl-trans-aconitate <=> (Z)-But-2-ene-1,2,3-tricarboxylate (R11264, EC 5.3.3.-). Catalysed by 2-methylaconitate isomerase: prpF (R0290_19975).
4. (Z)-But-2-ene-1,2,3-tricarboxylate <=> (2S,3R)-3-Hydroxybutane-1,2,3-tricarboxylate. (2S,3R)-3-Hydroxybutane-1,2,3-tricarboxylate <=> (Z)-But-2-ene-1,2,3-tricarboxylate + H2O (R04425, EC 4.2.1.99). Catalysed by aconitate hydratase 2 / 2-methylisocitrate dehydratase: acnB (R0290_28245); aconitate hydratase A / 2-methylisocitrate dehydratase: acnA (R0290_24455).
5. (2S,3R)-3-Hydroxybutane-1,2,3-tricarboxylate <=> Succinate. (2S,3R)-3-Hydroxybutane-1,2,3-tricarboxylate <=> Pyruvate + Succinate (R00409, EC 4.1.3.30). Catalysed by isocitrate/methylisocitrate lyase: R0290_27105; methylisocitrate lyase: prpB (R0290_19990).
6. Succinate => Fumarate. Quinone + Succinate <=> Hydroquinone + Fumarate (R02164, EC 1.3.5.1). Catalysed by succinate dehydrogenase flavoprotein subunit: sdhA (R0290_24495); succinate dehydrogenase cytochrome b subunit: sdhC (R0290_24485); succinate dehydrogenase membrane anchor subunit: sdhD (R0290_24490).
7. Fumarate => (S)-Malate. (S)-Malate <=> Fumarate + H2O (R01082, EC 4.2.1.2). Catalysed by fumarate hydratase, class I: R0290_11325; fumarate hydratase, class II: fumC (R0290_05255), fumC (R0290_31505).
8. (S)-Malate => Oxaloacetate. (S)-Malate + Quinone <=> Oxaloacetate + Hydroquinone (R00361, EC 1.1.5.4). Catalysed by malate dehydrogenase (quinone): mqo (R0290_21465).

[Further reactions]
* 3-Oxopropanoate => Acetyl-CoA. 3-Oxopropanoate + CoA + NAD+ <=> Acetyl-CoA + CO2 + NADH + H+ (R00705, EC 1.2.1.18, 1.2.1.27). Catalysed by malonate-semialdehyde dehydrogenase (acetylating) / methylmalonate-semialdehyde dehydrogenase: R0290_17660, R0290_25200, R0290_26455.
* 3-Oxopropanoate => Acetyl-CoA. 3-Oxopropanoate + CoA + NADP+ <=> Acetyl-CoA + CO2 + NADPH + H+ (R00706, EC 1.2.1.18). Catalysed by malonate-semialdehyde dehydrogenase (acetylating) / methylmalonate-semialdehyde dehydrogenase: R0290_17660, R0290_25200, R0290_26455.
* Propanoyl-CoA <=> Propionyladenylate. Propionyladenylate + CoA <=> AMP + Propanoyl-CoA (R00926, EC 6.2.1.1). Catalysed by acetyl-CoA synthetase: R0290_17665, acs (R0290_18455).
* Propionyladenylate <=> Propanoate. ATP + Propanoate <=> Diphosphate + Propionyladenylate (R01354, EC 6.2.1.1). Catalysed by acetyl-CoA synthetase: R0290_17665, acs.
* Propanoyl phosphate <=> Propanoyl-CoA. Propanoyl-CoA + Orthophosphate <=> Propanoyl phosphate + CoA (R00921, EC 2.3.1.8). Catalysed by phosphate acetyltransferase: R0290_17045.
* Enzyme N6-(dihydrolipoyl)lysine => Enzyme N6-(lipoyl)lysine. Enzyme N6-(dihydrolipoyl)lysine + NAD+ <=> Enzyme N6-(lipoyl)lysine + NADH + H+ (R07618, EC 1.8.1.4). Catalysed by dihydrolipoyl dehydrogenase: lpdA (R0290_06040), lpdA (R0290_07375), lpdA (R0290_10910).
* Acetyl-CoA => Malonyl-CoA. ATP + Acetyl-CoA + HCO3- <=> ADP + Orthophosphate + Malonyl-CoA (R00742, EC 6.4.1.2). Catalysed by acetyl-CoA carboxylase, biotin carboxylase subunit: accC (R0290_02865); acetyl-CoA carboxylase carboxyl transferase subunit beta: accD (R0290_24625); acetyl-CoA carboxylase biotin carboxyl carrier protein: accB (R0290_02870).
* (S)-Methylmalonate semialdehyde => Propanoyl-CoA. (S)-Methylmalonate semialdehyde + CoA + NAD+ <=> Propanoyl-CoA + CO2 + NADH + H+ (R00935, EC 1.2.1.27). Catalysed by malonate-semialdehyde dehydrogenase (acetylating) / methylmalonate-semialdehyde dehydrogenase: R0290_17660, R0290_25200, R0290_26455.
* Succinate <=> Succinyl-CoA. ATP + Succinate + CoA <=> ADP + Orthophosphate + Succinyl-CoA (R00405, EC 6.2.1.5). Catalysed by succinyl-CoA synthetase alpha subunit: sucD (R0290_13585); succinyl-CoA synthetase beta subunit: sucC (R0290_13590).

Name of this pathway: Propanoate metabolism - Burkholderia semiarida
KEGG pathway bser00640
Class: Metabolism > Carbohydrate metabolism

[Modules complete in this genome]
* Methylcitrate cycle (M00982)
